Organism: Rattus norvegicus (translated from human by orthology)
Evidence: text mining, prediction, high-throughput screens or automatic expansion of pathway diagrams; not curated as such by hand

Text-mined or predicted regulation:
Signalling regulators without a cited paper, each acts on [this gene product]: Csnk2b [Reactome]
E2f4 regulates transcription of [this gene product] [ENCODE-proximal, HTRIdb, PAZAR, DoRothEA confidence D; PMID 17531812]
Transcription factors without a cited paper, each regulates transcription of [this gene product]: A0A8I5ZMQ8, Egr1, Esr1, Ets1, Fos, Foxa1, Gata2, Gata3, Hnf4a, Mitf, Tfap2c [PAZAR, DoRothEA confidence D]; A0A8I5ZPH2, Nr5a2, Stat5b [ReMap, DoRothEA confidence D]; F7EW79, Tp53 [IntAct, DoRothEA confidence D]; Foxm1, Tfdp1 [ARACNe-GTEx, ReMap, DoRothEA confidence C]

Target: A6HQ00
Identifier: A6HQ00